One CAZy family.
Mechanism: Retaining a
3D Structure Status: ( β / α ) 8 barrel
Catalytic Nucleophile/Base: Not known
Catalytic Proton Donor: Not known

Activities (name, then the residues and bonds around the reacting bond, then the reactant):
EC 3.2.1.109: endo-a-1,4-N-galactosaminidase aDGalpN 1,4 aDGalpN 1,4 aDGalpN 1,4 aDGalpN H2O
Characterized enzymes:
endo-α-1,4-polygalactosaminidase, EC 3.2.1.109 - Pseudomonas sp. 881; GenBank BAA03574.1; UniProt Q52423
endo-α-1,4-galactosaminidase (Ega3; AFUA_3G07890), EC 3.2.1.109 - Aspergillus fumigatus Af293; GenBank XP_754825.1; UniProt Q4WX16; PDB 6OJ1, 6OJB

Together, these records describe Glycoside Hydrolase family GH114.